One subsystem of Flavobacterium_sp__S1_bc01__testmultiplegenomes_RAST_fbamodel_SEED_model (TheMEMOLab/SalmonMicrobialGenomeAtlas_SMGA), a genome-scale metabolic model of Flavobacterium sp. S1: 3 reactions and 4 genes.
The model file names no subsystems; reactions are grouped by the subsystem or pathway that their identifiers have in BiGG, VMH, KEGG or MetaCyc, so a group may be only a fragment of its pathway.

- L-Aspartate + H+ → CO2 + beta-Alanine in the cytosol_0. L aspartate 1 carboxy lyase beta alanine forming (EC 4.1.1.11, 4.1.1.15), encoded by Flavobacterium_sp._S1_bc01__testmultiplegenomes.RAST.CDS.1302.
- NADH + 2 H+ + beta-Alanine ⇌ H2O + NAD + 3-Aminopropanal in the cytosol_0. 3 aminopropanal NAD plus oxidoreductase (EC 1.2.1.-, 1.2.1.19, 1.2.1.3), encoded by Flavobacterium_sp._S1_bc01__testmultiplegenomes.RAST.CDS.2976 or Flavobacterium_sp._S1_bc01__testmultiplegenomes.RAST.CDS.3237.
- ATP + beta-Alanine + Pantoate → PPi + AMP + 2 H+ + PAN in the cytosol_0. Pantoate beta alanine ligase AMP forming (EC 6.3.2.1), encoded by Flavobacterium_sp._S1_bc01__testmultiplegenomes.RAST.CDS.1301.

Subsystem: beta-Alanine metabolism